Cell cycle organisation > cell cycle control > cyclin-dependent regulation > cyclin-dependent protein kinase inhibitor activities > inhibitor (SIM)
Amborella trichopoda, MapMan bin assignment (PLAZA 5.0)

Identifier: 13.1.1.3.2
Parent bin: Cell cycle organisation > cell cycle control > cyclin-dependent regulation > cyclin-dependent protein kinase inhibitor activities

Genes assigned to this bin (7):
- ATR0332G104
- ATR0559G028
- ATR0559G371
- ATR0762G045
- ATR0998G003
- ATR1127G180
- ATR1154G029
